PLSCR1
Organism: Pan troglodytes

Ligands in cell-cell communication lists:
SLPI: listed by ConnectomeDB2025; inferred from the human pair; PMID 19333378